Pyruvate oxidation in Tenacibaculum dicentrarchi AY7486TD

Genome GCA_001483385.1 (Bacteroidota); 3 of 10 orthologous groups present.

- AcoB, Pyruvate/2-oxoglutarate/acetoin dehydrogenase complex, dehydrogenase (E1) component, beta subunit (COG0022; EC 1.2.4.1): AUW17_09455 (ALU75474.1, 817 aa), AUW17_11465 (ALU75827.1, 327 aa)
- AceF, Pyruvate/2-oxoglutarate dehydrogenase complex, dihydrolipoamide acyltransferase (E2) component (COG0508; EC 2.3.1.12): AUW17_01305 (ALU73991.1, 404 aa), AUW17_04575 (ALU74583.1, 438 aa), AUW17_09985 (ALU75566.1, 548 aa)
- AcoA, TPP-dependent pyruvate or acetoin dehydrogenase subunit alpha (COG1071; EC 1.2.4.1): AUW17_09455 (ALU75474.1, 817 aa), AUW17_09980 (ALU75565.1, 331 aa)
Not found in this genome: PorA (COG0674), PorB (COG1013), PorG (COG1014), PorD (COG1144), PflD (COG1882), AceE (COG2609), PDC1 (COG3961)
